# Starch and sucrose metabolism - Streptomyces huangiella
KEGG pathway shug00500
Organism: Streptomyces huangiella (Prokaryotes > Bacteria > Actinomycetota > Streptomyces)
Genes are placed on KEGG's reference pathway by orthology. The organism may not use every step.
Only part of this genome's gene assignments is listed here.
Class: Metabolism > Carbohydrate metabolism

## Trehalose biosynthesis, D-glucose-1P => trehalose (module M00565, partly present)
Step 1: D-Glucose 1-phosphate => ADP-glucose. Reaction R00948.
Step 2: ADP-glucose => Amylose. Reaction R02421.
Step 3: Amylose => Starch. Reaction R02110.
Step 4: Starch => Maltodextrin. Starch + n H2O <=> (n+1) Maltodextrin (R11261, EC 3.2.1.68). Catalysed by isoamylase: glgX (ABVG11_09690), glgX (ABVG11_12060).
Step 5: Maltodextrin <=> 1-alpha-D-[(1->4)-alpha-D-Glucosyl](n-1)-alpha-D-glucopyranoside (R01824, EC 5.4.99.15). Catalysed by (1->4)-alpha-D-glucan 1-alpha-D-glucosylmutase: treY (ABVG11_09695).
Step 6: 1-alpha-D-[(1->4)-alpha-D-Glucosyl](n-1)-alpha-D-glucopyranoside => alpha,alpha-Trehalose. 1-alpha-D-[(1->4)-alpha-D-Glucosyl](n-1)-alpha-D-glucopyranoside + H2O <=> alpha,alpha-Trehalose + Maltodextrin (R11256, EC 3.2.1.141). Catalysed by maltooligosyltrehalose trehalohydrolase: treZ (ABVG11_09730).

## Further reactions
* D-Glucose 1-phosphate => UDP-glucose. UTP + D-Glucose 1-phosphate <=> Diphosphate + UDP-glucose (R00289, EC 2.7.7.9). Catalysed by UTP--glucose-1-phosphate uridylyltransferase: galU (ABVG11_14920).
* Starch => D-Glucose 1-phosphate. Starch + Orthophosphate <=> Amylose + D-Glucose 1-phosphate (R02111, EC 2.4.1.1). Catalysed by glycogen phosphorylase: glgP (ABVG11_12110); 4-alpha-glucanotransferase: malQ (ABVG11_24895).
* D-Glucose 6-phosphate <=> D-Fructose 6-phosphate (R00771, EC 5.3.1.9). Catalysed by glucose-6-phosphate isomerase: pgi (ABVG11_28430).
* alpha,alpha'-Trehalose 6-phosphate => alpha,alpha-Trehalose. alpha,alpha'-Trehalose 6-phosphate + H2O <=> alpha,alpha-Trehalose + Orthophosphate (R02778, EC 3.1.3.12). Catalysed by trehalose 6-phosphate phosphatase: otsB (ABVG11_21325).
* alpha,alpha-Trehalose => alpha,alpha'-Trehalose 6-phosphate. alpha,alpha-Trehalose + Protein N(pi)-phospho-L-histidine <=> alpha,alpha'-Trehalose 6-phosphate + Protein histidine (R02780, EC 2.7.1.201). Catalysed by sugar PTS system EIIA component: ABVG11_05920.
* alpha-Maltose 1-phosphate => Amylose. alpha-Maltose 1-phosphate + Amylose(n) <=> Orthophosphate + Amylose(n+2) (R09994, EC 2.4.99.16). Catalysed by starch synthase (maltosyl-transferring): ABVG11_12125.
* Cellobiose => D-Glucose. Cellobiose + H2O <=> 2 D-Glucose (R00306, EC 3.2.1.21). Catalysed by beta-glucosidase: ABVG11_23345.
* Cellulose => Cellodextrin. Cellulose + H2O <=> Cellulose + Cellodextrin (R11307, EC 3.2.1.4). Catalysed by endoglucanase: ABVG11_09425, ABVG11_23890.
* Cellodextrin => Cellobiose + D-Glucose. Cellodextrin + (n-2) H2O <=> (n-2) D-Glucose + Cellobiose (R02887, EC 3.2.1.21). Catalysed by beta-glucosidase: ABVG11_23345.
* Cellodextrin <=> Cellobiose (R11308, EC 3.2.1.4). Catalysed by endoglucanase: ABVG11_09425, ABVG11_23890.
* Starch <=> Dextrin + Maltose (R02112, EC 3.2.1.1). Catalysed by alpha-amylase: ABVG11_35600; maltose alpha-D-glucosyltransferase / alpha-amylase: treS (ABVG11_12130).
* Maltose => D-Glucose. Maltose + H2O <=> 2 D-Glucose (R00028, EC 3.2.1.20). Catalysed by alpha-glucosidase: ABVG11_27100.
* Maltose <=> alpha,alpha-Trehalose (R01557, EC 5.4.99.16). Catalysed by maltose alpha-D-glucosyltransferase / alpha-amylase: treS.
* Maltose => Maltose 6'-phosphate. Protein N(pi)-phospho-L-histidine + Maltose <=> Protein histidine + Maltose 6'-phosphate (R04111, EC 2.7.1.208). Catalysed by sugar PTS system EIIA component: ABVG11_05920.
* Maltose => D-Glucose + Amylose. Amylose + n D-Glucose <=> n Maltose (R05196, EC 2.4.1.25). Catalysed by 4-alpha-glucanotransferase: malQ.
* Maltodextrin => Maltose. Maltodextrin + H2O <=> Maltose (R11262, EC 3.2.1.1). Catalysed by alpha-amylase: ABVG11_35600; maltose alpha-D-glucosyltransferase / alpha-amylase: treS.
* Sucrose => D-Glucose + D-Fructose. Sucrose + H2O <=> D-Fructose + D-Glucose (R00801, EC 3.2.1.20). Catalysed by alpha-glucosidase: ABVG11_27100.
* beta-D-Glucoside => D-Glucose. beta-D-Glucoside + H2O <=> D-Glucose + ROH (R03527, EC 3.2.1.21). Catalysed by beta-glucosidase: ABVG11_23345.
